EMBL GEMs Gillisia limnaea DSM 15749: Nitrogen metabolism
Organism: Gillisia limnaea DSM 15749
6 reactions and 3 genes.
The model file names no subsystems; reactions are grouped by the subsystem or pathway that their identifiers have in BiGG, VMH, KEGG or MetaCyc, so a group may be only a fragment of its pathway.

1. Allantoinase (ALLTN), EC 3.5.2.5
   Allantoin + H2O -> Allantoate + H+  (cytosol)
   Genes: WP_006987306.1

2. GLYCL 2 (GLYCL_2), EC 2.1.2.10
   CO2 + 5,10-Methylenetetrahydrofolate + NADH + Ammonium -> Glycine + NAD+ + 5,6,7,8-Tetrahydrofolate  (cytosol)
   Genes: WP_006987448.1

3. Carboxylic acid dissociation (H2CO3D)
   CO2 + H2O <-> Carbonic acid  (cytosol)
   Genes: WP_040506860.1

4. Nitrite Reductase (Ubiquinole-8, periplasm) (NTRIR3pp)
   3 Ubiquinol-8 [cytosol] + 2 H+ [periplasm] + Nitrite [periplasm] -> 3 Ubiquinone-8 [cytosol] + 2 H2O [periplasm] + Ammonium [periplasm]

5. Nitrite Reductase (Menaquinole-8, periplasm) (NTRIR4pp)
   3 Menaquinol 8 [cytosol] + 2 H+ [periplasm] + Nitrite [periplasm] -> 3 Menaquinone 8 [cytosol] + 2 H2O [periplasm] + Ammonium [periplasm]

6. Ureidoglycolate hydrolase (UGLYCH), EC 3.5.3.19
   2 H+ + H2O + (-)-Ureidoglycolate -> CO2 + Glyoxylate + 2 Ammonium  (cytosol)